Organism: Hallella multisaccharivorax DSM 17128. Proteins placed by automatic annotation (unreviewed entries).

Sub-pathway: N(1)-(5-phospho-D-ribosyl)glycinamide from 5-phospho-alpha-D-ribose 1-diphosphate
Step 2 of 2: phosphoribosylamine--glycine ligase (EC 6.3.4.13). Genes: purD (Premu_2430, F8N9Y6)
  5-phospho-beta-D-ribosylamine + glycine + ATP = N(1)-(5-phospho-beta-D-ribosyl)glycinamide + ADP + phosphate + H(+) [RHEA:17453]

Sub-pathway: N(2)-formyl-N(1)-(5-phospho-D-ribosyl)glycinamide from N(1)-(5-phospho-D-ribosyl)glycinamide (10-formyl THF route)
Step 1 of 1: phosphoribosylglycinamide formyltransferase 1 (EC 2.1.2.2). Genes: purN (Premu_0711, F8N698)
  N(1)-(5-phospho-beta-D-ribosyl)glycinamide + (6R)-10-formyltetrahydrofolate = N(2)-formyl-N(1)-(5-phospho-beta-D-ribosyl)glycinamide + (6S)-5,6,7,8-tetrahydrofolate + H(+) [RHEA:15053]

Sub-pathway: N(2)-formyl-N(1)-(5-phospho-D-ribosyl)glycinamide from N(1)-(5-phospho-D-ribosyl)glycinamide (formate route)
Step 1 of 1: phosphoribosylglycinamide formyltransferase 2 (EC 6.3.1.21). Genes: purT (Premu_1852, F8N6F1)
  N(1)-(5-phospho-beta-D-ribosyl)glycinamide + formate + ATP = N(2)-formyl-N(1)-(5-phospho-beta-D-ribosyl)glycinamide + ADP + phosphate + H(+) [RHEA:24829]

Sub-pathway: 5-amino-1-(5-phospho-D-ribosyl)imidazole from N(2)-formyl-N(1)-(5-phospho-D-ribosyl)glycinamide
Step 1 of 2: phosphoribosylformylglycinamidine synthase (EC 6.3.5.3). Genes: purL (Premu_2178, F8N888)
  N(2)-formyl-N(1)-(5-phospho-beta-D-ribosyl)glycinamide + L-glutamine + ATP + H2O = 2-formamido-N(1)-(5-O-phospho-beta-D-ribosyl)acetamidine + L-glutamate + ADP + phosphate + H(+) [RHEA:17129]
Step 2 of 2: phosphoribosylformylglycinamidine cyclo-ligase (EC 6.3.3.1). Genes: Premu_1092 (F8N8G5)
  2-formamido-N(1)-(5-O-phospho-beta-D-ribosyl)acetamidine + ATP = 5-amino-1-(5-phospho-beta-D-ribosyl)imidazole + ADP + phosphate + H(+) [RHEA:23032]

Sub-pathway: 5-amino-1-(5-phospho-D-ribosyl)imidazole-4-carboxylate from 5-amino-1-(5-phospho-D-ribosyl)imidazole (N5-CAIR route)
Step 2 of 2: 5-(carboxyamino)imidazole ribonucleotide mutase (EC 5.4.99.18). Genes: purE (Premu_0669, F8N661)
  5-carboxyamino-1-(5-phospho-D-ribosyl)imidazole + H(+) = 5-amino-1-(5-phospho-D-ribosyl)imidazole-4-carboxylate [RHEA:13193]

Sub-pathway: 5-amino-1-(5-phospho-D-ribosyl)imidazole-4-carboxamide from 5-amino-1-(5-phospho-D-ribosyl)imidazole-4-carboxylate
Step 1 of 2: phosphoribosylaminoimidazolesuccinocarboxamide synthase (EC 6.3.2.6). Genes: purC (Premu_1095, F8N8G8)
  5-amino-1-(5-phospho-D-ribosyl)imidazole-4-carboxylate + L-aspartate + ATP = (2S)-2-[5-amino-1-(5-phospho-beta-D-ribosyl)imidazole-4-carboxamido]succinate + ADP + phosphate + 2 H(+) [RHEA:22628]
Step 2 of 2: adenylosuccinate lyase (EC 4.3.2.2). Genes: Premu_0964 (F8N7Q7)
  (2S)-2-[5-amino-1-(5-phospho-beta-D-ribosyl)imidazole-4-carboxamido]succinate = 5-amino-1-(5-phospho-beta-D-ribosyl)imidazole-4-carboxamide + fumarate [RHEA:23920]
  N(6)-(1,2-dicarboxyethyl)-AMP = fumarate + AMP [RHEA:16853]

Pathway: IMP biosynthesis via de novo pathway (purine metabolism) in Hallella multisaccharivorax DSM 17128.
